Protein biosynthesis > mRNA quality control > NMD Nonsense-Mediated Decay > effector protein (SMG7)
Spirodela polyrhiza, MapMan bin assignment (PLAZA 5.0)

Identifier: 17.3.2.6
Parent bin: Protein biosynthesis > mRNA quality control > NMD Nonsense-Mediated Decay

Genes assigned to this bin (1):
- Spipo31G0005200
